Pathway: Steroid degradation - Azospirillum thermophilum
KEGG pathway azz00984
Organism: Azospirillum thermophilum (Prokaryotes > Bacteria > Alphaproteobacteria > Azospirillum)
The steps and any description are KEGG's general ones. This genome's genes are matched to them by orthology.
Class: Metabolism > Xenobiotics biodegradation and metabolism

[Reactions]
* 3-[(3aS,4S,5R,7aS)-5-Hydroxy-7a-methyl-1-oxooctahydro-1H-inden-4-yl]-3-oxopropanoyl-CoA => Acetyl-CoA + (3aS,4S,5R,7aS)-5-Hydroxy-7a-methyl-1-oxooctahydro-1H-indene-4-carboxyl-CoA. 3-[(3aS,4S,5R,7aS)-5-Hydroxy-7a-methyl-1-oxooctahydro-1H-inden-4-yl]-3-oxopropanoyl-CoA + CoA <=> (3aS,4S,5R,7aS)-5-Hydroxy-7a-methyl-1-oxooctahydro-1H-indene-4-carboxyl-CoA + Acetyl-CoA (R13479, EC 2.3.1.16). Catalysed by acetyl-CoA acyltransferase: DEW08_05620.
* 9-Carboxy-6-methyl-3,7-dioxononanoyl-CoA => Acetyl-CoA + 7-Carboxy-4-methyl-5-oxoheptanoyl-CoA. 9-Carboxy-6-methyl-3,7-dioxononanoyl-CoA + CoA <=> 7-Carboxy-4-methyl-5-oxoheptanoyl-CoA + Acetyl-CoA (R13483, EC 2.3.1.16). Catalysed by acetyl-CoA acyltransferase: DEW08_05620.
* 3,24-Dioxocholest-4-en-26-oyl-CoA => Propanoyl-CoA + 3-Oxochol-4-en-24-oyl-CoA. 3,24-Dioxocholest-4-en-26-oyl-CoA + CoA <=> 3-Oxochol-4-en-24-oyl-CoA + Propanoyl-CoA (R13467, EC 2.3.1.16). Catalysed by acetyl-CoA acyltransferase: DEW08_05620.
* 3,22-Dioxochol-4-en-24-oyl-CoA => Acetyl-CoA + 3-Oxopregnene-20-carboxyl-CoA. 3,22-Dioxochol-4-en-24-oyl-CoA + CoA <=> 3-Oxopregnene-20-carboxyl-CoA + Acetyl-CoA (R13471, EC 2.3.1.16). Catalysed by acetyl-CoA acyltransferase: DEW08_05620.
